Menaquinone biosynthesis in Lutimaribacter pacificus

Class: Quinol/quinone metabolism. Proteins placed by automatic annotation (unreviewed entries).

Sub-pathway: menaquinol from 1,4-dihydroxy-2-naphthoate
Step 2 of 2: demethylmenaquinone methyltransferase (EC 2.1.1.163); 2-methoxy-6-polyprenyl-1,4-benzoquinol methylase (EC 2.1.1.201). Genes: ubiE (SAMN05444142_106138, A0A1H0EB56)
  a 2-demethylmenaquinol + S-adenosyl-L-methionine = a menaquinol + S-adenosyl-L-homocysteine + H(+) [RHEA:42640]
  a 2-methoxy-6-(all-trans-polyprenyl)benzene-1,4-diol + S-adenosyl-L-methionine = a 5-methoxy-2-methyl-3-(all-trans-polyprenyl)benzene-1,4-diol + S-adenosyl-L-homocysteine + H(+) [RHEA:28286]
